# Valine, leucine and isoleucine biosynthesis - Superficieibacter sp. HKU1
KEGG pathway supe00290
Organism: Superficieibacter sp. HKU1 (Prokaryotes > Bacteria > Enterobacteria > Superficieibacter)
The steps and any description are KEGG's general ones. This genome's genes are matched to them by orthology.
Class: Metabolism > Amino acid metabolism

[Valine/isoleucine biosynthesis, pyruvate => valine / 2-oxobutanoate => isoleucine (module M00019, complete in this genome)]
Step 1: Pyruvate => (S)-2-Acetolactate. (S)-2-Acetolactate + CO2 <=> 2 Pyruvate (R00226, EC 2.2.1.6). Catalysed by acetolactate synthase I/II/III large subunit: ilvB (P0H77_00155), ilvI (P0H77_04535), ilvG (P0H77_22110); acetolactate synthase I/III small subunit: ilvN (P0H77_00160), ilvN (P0H77_04540); acetolactate synthase II small subunit: ilvM (P0H77_22105).
Step 2: (S)-2-Acetolactate <=> 3-Hydroxy-3-methyl-2-oxobutanoic acid (R05071, EC 1.1.1.86). Catalysed by ketol-acid reductoisomerase: ilvC (P0H77_22070).
Step 3: 3-Hydroxy-3-methyl-2-oxobutanoic acid <=> (R)-2,3-Dihydroxy-3-methylbutanoate. (R)-2,3-Dihydroxy-3-methylbutanoate + NADP+ <=> 3-Hydroxy-3-methyl-2-oxobutanoic acid + NADPH + H+ (R04440, EC 1.1.1.86). Catalysed by ketol-acid reductoisomerase: ilvC.
* Alternative to steps 2-3: (S)-2-Acetolactate => (R)-2,3-Dihydroxy-3-methylbutanoate. (R)-2,3-Dihydroxy-3-methylbutanoate + NADP+ <=> (S)-2-Acetolactate + NADPH + H+ (R04439, EC 1.1.1.86). Catalysed by ketol-acid reductoisomerase: ilvC.
Step 4: (R)-2,3-Dihydroxy-3-methylbutanoate => 3-Methyl-2-oxobutanoic acid. (R)-2,3-Dihydroxy-3-methylbutanoate <=> 3-Methyl-2-oxobutanoic acid + H2O (R04441, EC 4.2.1.9). Catalysed by dihydroxy-acid dehydratase: ilvD (P0H77_22095).
Step 5: 3-Methyl-2-oxobutanoic acid => L-Valine. L-Valine + 2-Oxoglutarate <=> 3-Methyl-2-oxobutanoic acid + L-Glutamate (R01214, EC 2.6.1.42). Catalysed by branched-chain amino acid aminotransferase: P0H77_22100.
Step 6: New starting compound: 2-Oxobutanoate => (S)-2-Aceto-2-hydroxybutanoate. Pyruvate + 2-Oxobutanoate <=> (S)-2-Aceto-2-hydroxybutanoate + CO2 (R08648, EC 2.2.1.6). Catalysed by acetolactate synthase I/II/III large subunit: ilvB, ilvI, ilvG; acetolactate synthase I/III small subunit: ilvN; acetolactate synthase II small subunit: ilvM.
Step 7: (S)-2-Aceto-2-hydroxybutanoate <=> (R)-3-Hydroxy-3-methyl-2-oxopentanoate (R05069, EC 1.1.1.86). Catalysed by ketol-acid reductoisomerase: ilvC.
Step 8: (R)-3-Hydroxy-3-methyl-2-oxopentanoate <=> (R)-2,3-Dihydroxy-3-methylpentanoate. (R)-2,3-Dihydroxy-3-methylpentanoate + NADP+ <=> (R)-3-Hydroxy-3-methyl-2-oxopentanoate + NADPH + H+ (R05068, EC 1.1.1.86). Catalysed by ketol-acid reductoisomerase: ilvC.
Step 9: (R)-2,3-Dihydroxy-3-methylpentanoate => (S)-3-Methyl-2-oxopentanoic acid. (R)-2,3-Dihydroxy-3-methylpentanoate <=> (S)-3-Methyl-2-oxopentanoic acid + H2O (R05070, EC 4.2.1.9). Catalysed by dihydroxy-acid dehydratase: ilvD.
Step 10: (S)-3-Methyl-2-oxopentanoic acid => L-Isoleucine. L-Isoleucine + 2-Oxoglutarate <=> (S)-3-Methyl-2-oxopentanoic acid + L-Glutamate (R02199, EC 2.6.1.42). Catalysed by branched-chain amino acid aminotransferase: P0H77_22100.

[Leucine biosynthesis, 2-oxoisovalerate => 2-oxoisocaproate (module M00432, complete in this genome)]
Step 1: 3-Methyl-2-oxobutanoic acid + Acetyl-CoA => alpha-Isopropylmalate. alpha-Isopropylmalate + CoA <=> Acetyl-CoA + 3-Methyl-2-oxobutanoic acid + H2O (R01213, EC 2.3.3.13). Catalysed by 2-isopropylmalate synthase: leuA (P0H77_04525).
Step 2: alpha-Isopropylmalate <=> (2R,3S)-3-Isopropylmalate. alpha-Isopropylmalate <=> 2-Isopropylmaleate + H2O (R03968, EC 4.2.1.33). Catalysed by 3-isopropylmalate/(R)-2-methylmalate dehydratase large subunit: leuC (P0H77_04515); 3-isopropylmalate/(R)-2-methylmalate dehydratase small subunit: leuD (P0H77_04510). Then: (2R,3S)-3-Isopropylmalate <=> 2-Isopropylmaleate + H2O (R04001, EC 4.2.1.33). Catalysed by 3-isopropylmalate/(R)-2-methylmalate dehydratase large subunit: leuC; 3-isopropylmalate/(R)-2-methylmalate dehydratase small subunit: leuD.
Step 3: (2R,3S)-3-Isopropylmalate => 4-Methyl-2-oxopentanoate. (2R,3S)-3-Isopropylmalate + NAD+ <=> (2S)-2-Isopropyl-3-oxosuccinate + NADH + H+ (R04426, EC 1.1.1.85). Catalysed by 3-isopropylmalate dehydrogenase: leuB (P0H77_04520). Then: 4-Methyl-2-oxopentanoate + CO2 <=> (2S)-2-Isopropyl-3-oxosuccinate (R01652). Non-enzymatic.

[Isoleucine biosynthesis, pyruvate => 2-oxobutanoate (module M00535, partly present)]
Step 1: Pyruvate => (R)-2-Methylmalate. Reaction R07399. No gene is listed for this step.
Step 2: (R)-2-Methylmalate => 2-Methylmaleate. (R)-2-Methylmalate <=> 2-Methylmaleate + H2O (R03896, EC 4.2.1.35). Catalysed by 3-isopropylmalate/(R)-2-methylmalate dehydratase large subunit: leuC; 3-isopropylmalate/(R)-2-methylmalate dehydratase small subunit: leuD.
Step 3: 2-Methylmaleate => D-erythro-3-Methylmalate. 2-Methylmaleate + H2O <=> D-erythro-3-Methylmalate (R03898, EC 4.2.1.35). Catalysed by 3-isopropylmalate/(R)-2-methylmalate dehydratase large subunit: leuC; 3-isopropylmalate/(R)-2-methylmalate dehydratase small subunit: leuD.
Step 4: D-erythro-3-Methylmalate => 2-Oxobutanoate. 2-Oxobutanoate + CO2 + NADH + H+ <=> D-erythro-3-Methylmalate + NAD+ (R00994, EC 1.1.1.85). Catalysed by 3-isopropylmalate dehydrogenase: leuB.

[Further reactions]
* L-Threonine => 2-Oxobutanoate. L-Threonine <=> 2-Oxobutanoate + Ammonia (R00996, EC 4.3.1.19). Catalysed by threonine dehydratase: tdcB (P0H77_19665), ilvA (P0H77_22090).
* 3-Methyl-2-oxobutanoic acid <=> L-Valine. L-Valine + Pyruvate <=> 3-Methyl-2-oxobutanoic acid + L-Alanine (R01215, EC 2.6.1.66). Catalysed by valine--pyruvate aminotransferase: avtA (P0H77_01130); alanine-synthesizing transaminase: alaA (P0H77_14845).
* L-Leucine <=> 4-Methyl-2-oxopentanoate. L-Leucine + 2-Oxoglutarate <=> 4-Methyl-2-oxopentanoate + L-Glutamate (R01090, EC 2.6.1.42). Catalysed by branched-chain amino acid aminotransferase: P0H77_22100.

[Modules complete in this genome]
* Valine/isoleucine biosynthesis, pyruvate => valine / 2-oxobutanoate => isoleucine (M00019)
* Isoleucine biosynthesis, threonine => 2-oxobutanoate => isoleucine (M00570)
* Leucine biosynthesis, 2-oxoisovalerate => 2-oxoisocaproate (M00432)
